Organism: Cyanidioschyzon merolae
Source: MapMan bin assignment (Mercator4 X4, Ensembl Plants 39)

Genes assigned to this bin (1):
- CYME_CMS034C (probable structure specific recognition protein, recombination signal sequence recognition protein, chromatin-specific transcription elongation factor)

MapMan bin: Chromatin organisation > histone chaperone activities > FACT histone chaperone complex > SSRP component
Identifier: 12.2.2.2
Parent bin: Chromatin organisation > histone chaperone activities > FACT histone chaperone complex
